Pyrimidine biosynthesis in Candidatus Nitrosarchaeum limnium SFB1

Genome GCA_000204585.1 (Nitrososphaerota); 8 of 10 orthologous groups present.

- PyrB, Asparta (COG0540; Hte carbamoyltransferase, catalytic subunit): Nlim_1412 (EGG41613.1, 309 aa)
- AllB, Dihydroorotase (COG0044; EC 3.5.2.3): Nlim_1250 (EGG41880.1, 463 aa)
  (S)-dihydroorotate + H2O = N-carbamoyl-L-aspartate + H(+)
- PyrD, Dihydroorotate dehydrogenase (COG0167; EC 1.3.5.2): Nlim_1764 (EGG41396.1, 303 aa)
  (S)-dihydroorotate + a quinone = orotate + a quinol
- PyrE, Orotate phosphoribosyltransferase (COG0461; EC 2.4.2.10): Nlim_1178 (EGG41945.1, 201 aa)
  orotidine 5'-phosphate + diphosphate = orotate + 5-phospho-alpha-D-ribose 1-diphosphate
- PyrF, Orotidine-5'-phosphate decarboxylase (COG0284; EC 4.1.1.23): Nlim_1795 (EGG41336.1, 246 aa)
  orotidine 5'-phosphate + H(+) = UMP + CO2
- PyrH, Uridylate kinase (COG0528; EC 2.7.4.22): Nlim_1428 (EGG41629.1, 227 aa)
  UMP + ATP = UDP + ADP
- Ndk, Nucleoside diphosphate kinase (COG0105; EC 2.7.4.6): Nlim_1239 (EGG41869.1, 96 aa)
  (1) a ribonucleoside 5'-diphosphate + ATP = a ribonucleoside 5'-triphosphate + ADP. (2) a 2'-deoxyribonucleoside 5'-diphosphate + ATP = a 2'-deoxyribonucleoside 5'-triphosphate + ADP
- PyrG, CTP synthase (UTP-ammonia lyase) (COG0504; EC 6.3.4.2): Nlim_0582 (EGG42401.1, 522 aa)
  UTP + L-glutamine + ATP + H2O = CTP + L-glutamate + ADP + phosphate + 2 H(+)
Not found in this genome: PyrC (COG0418), Adk (COG0563)
